UMP biosynthesis via salvage pathway in Larimichthys crocea

Class: Pyrimidine metabolism. Proteins placed by automatic annotation (unreviewed entries).

Sub-pathway: UMP from uridine
Step 1 of 1: uridine/cytidine kinase (EC 2.7.1.48). Genes: D5F01_LYC08685 (A0A6G0IQL0), D5F01_LYC06757 (A0A6G0IQW9)
  uridine + ATP = UMP + ADP + H(+) [RHEA:16825]
  cytidine + ATP = CMP + ADP + H(+) [RHEA:24674]
Step 1 of 1: uridine/cytidine kinase (EC 2.7.1.48). Genes: D5F01_LYC16722 (A0A6G0I1B0), D5F01_LYC14465 (A0A6G0I525), D5F01_LYC14451 (A0A6G0I5Q2), D5F01_LYC10811 (A0A6G0IJ36), D5F01_LYC08014 (A0A6G0INR0)
  cytidine + ATP = CMP + ADP + H(+) [RHEA:24674]
  uridine + ATP = UMP + ADP + H(+) [RHEA:16825]

Sub-pathway: uracil from uridine (phosphorylase route)
Step 1 of 1: uridine phosphorylase (EC 2.4.2.3); pyrimidine-nucleoside phosphorylase (EC 2.4.2.2). Genes: D5F01_LYC12613 (A0A6G0IBL2), D5F01_LYC01769 (A0A6G0J6H1)
  uridine + phosphate = alpha-D-ribose 1-phosphate + uracil [RHEA:24388]
